Acetyl-CoA biosynthesis in Microlunatus parietis

Class: Metabolic intermediate biosynthesis. Proteins placed by automatic annotation (unreviewed entries).

Sub-pathway: acetyl-CoA from acetate
Step 1 of 2: acetate kinase (EC 2.7.2.1). Genes: ackA (BKA15_003362, A0A7Y9I826)
  acetate + ATP = acetyl phosphate + ADP [RHEA:11352]
Step 2 of 2: phosphate acetyltransferase (EC 2.3.1.8). Genes: BKA15_003361 (A0A7Y9LBR8)
  acetyl-CoA + phosphate = acetyl phosphate + CoA [RHEA:19521]
